Metabolic pathways of fibroblasts
Organism: Bos taurus. WikiPathways WP5312.
This pathway was inferred from Homo sapiens pathway WP5312.gpml (WP5312_r138098) with a 97.0% conversion rate.
Classified as: pulmonary fibrosis; classic metabolic pathway; fibroblast

Fibroblasts are known to contribute to tissue and organ connectivity by producing and secreting extracellular matrix (ECM) proteins. Although several diseases, such as fibrosis and cancer, have been linked to changes in fibroblast metabolism, the resting metabolic conditions that are present in healthy cells generally go unreported. Because fibroblasts are known to display heterogeneity, the metabolic processes of different tissues may vary. The aim was to identify and map out the general metabolic pathways present in fibroblasts. The pathways for collagen, serine, and proline, as well as glycosaminoglycan synthesis, are nearly complete. Nonetheless, dashed arrows indicate missing process steps that should be identified and included. There is a lack of data on fibroblasts' metabolic activities, and further research is required to understand the complete metabolic pathways of fibroblasts.

How the pathway is wired (the order is not curated; it follows the arrows of the diagram):
1. Glucose -> Glucose (catalysed by SLC2A1)
2. Glucose -> G6P (catalysed by GCK)
3. G6P => G1P (catalysed by PGM1; PMID NA)
4. G6P <=> F6P (catalysed by GPI)
5. G6P -> [Pentose Phosphate Pathway]
6. G1P -> UDP-glucose (catalysed by UGP2)
7. UDP-glucose -> UDP-GlcA (catalysed by UGDH; PMID 35782977)
8. UDP-GlcA => Hyaluronic acid (dashed line)
9. UDP-GlcA -> Dermatan sulfate [golgi apparatus] (dashed line)
10. F6P -> Hyaluronic acid (dashed line)
11. F6P => Dermatan sulfate [golgi apparatus] (dashed line)
12. F6P -> 3PG (dashed line)
13. 3PG => Serine (catalysed by (PHGDH, PSPH, PSAT1); dashed line)
14. 3PG -> Pyruvate (dashed line)
15. Serine <=> Glycine (catalysed by SHMT)
16. Glycine is linked to Proline (this step -> Preprocollagen (transcription/translation))
17. Pyruvate -> Acetyl-CoA [mitochondria] (catalysed by PDC; dashed line)
18. Pyruvate <=> Lactic acid (catalysed by LDHA)
19. Acetyl-CoA [mitochondria] -> [TCA cycle] [mitochondria]
20. Lactic acid is linked to Lactic acid (catalysed by MCT1 (LOC509911))
21. [Pentose Phosphate Pathway] -> [Nucleotide Biosynthesis] (dashed line)
22. Glutamine -> Glutamine (catalysed by SLC1A5)
23. Glutamine => Glutamate (catalysed by GLS)
24. Glutamine -> Glutamine [mitochondria] (catalysed by SLC1A5 [mitochondria])
25. Glutamate -> GSAL (catalysed by ALDH18A1)
26. GSAL <-> P5C
27. P5C -> Proline (catalysed by PYCR1)
28. Glutamine [mitochondria] => L-glutamate [mitochondria] (catalysed by GLS [mitochondria])
29. L-glutamate [mitochondria] -> αKG [mitochondria] (catalysed by GLUD1 [mitochondria])
30. αKG [mitochondria] <=> [TCA cycle] [mitochondria]
31. Preprocollagen -> Procollagen [endoplasmic reticulum] (catalysed by (BMP1, ADAMTS2))
32. Procollagen [endoplasmic reticulum] -> Tropocollagen (catalysed by Prolyl hydroxylase (P4HA3, P4HA1, P4HA2), Lysyl hydroxylase (P3H4, P3H3, PLOD1), SERPINH1; dashed line)
33. Tropocollagen -> Collagen (catalysed by (LOXL2, BMP1); dashed line)
34. FGFR1 stimulates [Signaling by FGFR1]
35. ([Signaling by FGFR1], [Signaling by FGFR4]) stimulates [PI3K-Akt Signaling]
36. ([Signaling by FGFR1], [Signaling by FGFR4]) stimulates PLCG1
37. [PI3K-Akt Signaling] -> Cell proliferation, survival, migration
38. PLCG1 stimulates [IP3 and DAG Signaling]
39. [IP3 and DAG Signaling] -> Cell proliferation, survival, migration
40. FGFR4 stimulates [Signaling by FGFR4]
41. LPAR1 stimulates [PI3K-Akt Signaling]
42. LPAR1 stimulates RHOA
43. LPAR1 stimulates PLCG1
44. RHOA stimulates [ROCK Activation]
45. [ROCK Activation] -> Cell proliferation, survival, migration
46. Fatty acid is linked to Fatty acid (catalysed by CD36 (LOC518526))
47. Fatty acid -> [Fatty acid β-oxidation]
48. [Fatty acid β-oxidation] -> Acetyl-CoA [mitochondria]

Also drawn, without a connecting line: Chondroitin sulfate

Members (32): FGFR1, UGDH, LOC518526, PYCR1, SLC2A1, GLS, GLUD1, GPI, P3H4, LPAR1, LOXL2, BMP1, FGFR4, UGP2, ADAMTS2, PHGDH, RHOA, ALDH18A1, PSPH, PLCG1, P3H3, SERPINH1, PSAT1, LDHA, GCK, SLC1A5, LOC509911, PGM1, PLOD1, P4HA3, P4HA1, P4HA2

Compounds: Heparan sulfate, Hyaluronic acid, Chondroitin sulfate, Keratan sulfate, UDP-GlcA, Fatty acid, Dermatan sulfate, Glycine, Proline, P5C, Collagen, Serine, Glutamate, G6P, Acetyl-CoA, Pyruvate, Glutamine, αKG, Glucose, 3PG, F6P, Lactic acid, L-glutamate, G1P, UDP-glucose, Procollagen, Tropocollagen, Preprocollagen, GSAL

Linked pathways: Nucleotide Biosynthesis; Pentose Phosphate Pathway; Fatty acid β-oxidation; TCA cycle; ROCK Activation; Signaling by FGFR1; Signaling by FGFR4; PI3K-Akt Signaling; IP3 and DAG Signaling
Diagram labels: Legend; Exocytosis; Conversion; Indirect conversion; Proline biosynthesis; Stimulation/Activation; Catalysis; Glycosaminoglycan synthesis; Glutaminolysis; Transcription/Translation; Golgi Apparatus; Metabolite; Protein/gene product; Endoplasmic Reticulum; Pathway; Glycolysis; Channel protein/Transporter; Receptor; Collagen synthesis; Serine biosynthesis; Mitochondrion; Fibroblast; LPAR1 Signaling
Notes on components:
- FGFR1: Full name: Fibroblast growth factor receptor 1 Gene: FGFR1
- CD36 (LOC518526): Full name: Platelet glycoprotein 4 Gene: CD36
- PYCR1: Full name: Pyrroline-5-carboxylate reductase 1, mitochondrial Gene: PYCR1
- SLC2A1: Full name: Solute carrier family 2, facilitated glucose transporter member 1 Gene: SLC2A1
- GLS: Full name: Glutaminase kidney isoform, mitochondrial Gene: GLS
- GLUD1: Full name: Glutamate dehydrogenase 1 Gene: GLUD1
- GPI: Full name: Glucose-6-phosphate isomerase Gene: GPI
- SHMT: Full name: Serine hydroxymethyltransferase, cytosolic Gene: SHMT1
- P3H4: Full name: Endoplasmic reticulum protein SC65 Gene: P3H4
- LOXL2: Full name: Lysyl oxidase homolog 2 Gene: LOXL2
- BMP1: Full name: Bone morphogenetic protein 1 Gene: BMP1
- FGFR4: Full name: Fibroblast growth factor receptor 4 Gene: FGFR4
- UGP2: Full name: UTP--glucose-1-phosphate uridylyltransferase Gene: UGP2
- ADAMTS2: Full name: A disintegrin and metalloproteinase with thrombospondin motifs 2 Gene: ADAMTS2
- PHGDH: Full name: D-3-phosphoglycerate dehydrogenase Gene: PHGDH
- RHOA: Full name: Transforming protein RhoA/Ras homolog family member A Gene: RHOA
- ALDH18A1: Full name: Delta-1-pyrroline-5-carboxylate synthase Gene: ALDH18A1
- PSPH: Full name: Phosphoserine phosphatase Gene: PSPH
- PLCG1: Full name: 1-phosphatidylinositol 4,5-bisphosphate phosphodiesterase gamma-1 Gene: PLCG1
- P3H3: Full name: Prolyl 3-hydroxylase 3 Gene: P3H3
- SERPINH1: Full name: Serpin H1 Gene: SERPINH1
- PSAT1: Full name: Phosphoserine aminotransferase Gene: PSAT1
- LDHA: Full name: L-lactate dehydrogenase A chain Gene: LDHA
- GCK: Full name: Hexokinase-4 Gene: GCK
- SLC1A5: Full name: Neutral amino acid transporter B(0) Gene: SLC1A5
- MCT1 (LOC509911): Full name: Monocarboxylate transporter 1 Gene: SLC16A1
- PGM1: Full name: Phosphoglucomutase-1 Gene: PGM1
- PLOD1: Full name: Procollagen-lysine,2-oxoglutarate 5-dioxygenase 1 Gene: PLOD1
- P4HA3: Full name: Prolyl 4-hydroxylase subunit alpha-3 Gene: P4HA3
- P4HA1: Full name: Prolyl 4-hydroxylase subunit alpha-1 Gene: P4HA1
- P4HA2: Full name: Prolyl 4-hydroxylase subunit alpha-2 Gene: P4HA2
Literature for components:
- Hyaluronic acid: PMID NA
- CD36 (LOC518526): PMID 32694811
- SLC2A1: PMID 30879738
- GLUD1: PMID NA
- GPI: PMID 28803808
- SHMT: PMID NA
- LOXL2: PMID NA
- BMP1: PMID NA
- UGP2: PMID 17322528
- ADAMTS2: PMID NA
- SERPINH1: PMID 21683254
- LDHA: PMID 11276087
- GCK: PMID 7742312
- GLS: PMID 32943735
- SLC1A5: PMID 32943735
- MCT1 (LOC509911): PMID 12946269
- PGM1: PMID 32221390
- GSAL: PMID 29694413
References:
- Li M et al. (2022) The Role of Amino Acids in Endothelial Biology and Function. Cells. PMID 35456051
- Zhan D et al. (2022) Targeting UDP-α-d-glucose 6-dehydrogenase alters the CNS tumor immune microenvironment and inhibits glioblastoma growth. Genes Dis. PMID 35782977
- N.V.Bhagavan et al. (2015) Chapter 14 - Carbohydrate Metabolism II: Gluconeogenesis, Glycogen Synthesis and Breakdown, and Alternative Pathways Essentials of Medical Biochemistry (Second Edition). PMID NA
- Rachel Para et al. (2019) Metabolic Reprogramming as a Driver of Fibroblast Activation in PulmonaryFibrosis American Journal of the Medical Sciences. PMID NA
- Timothy D. Hewitson et al. (2021) A Metabolic Reprogramming of Glycolysis and Glutamine Metabolism Is a Requisite for Renal Fibrogenesis—Why and How? Sec. Renal Physiology and Pathophysiology. PMID NA
- Xu LZ et al. (1995) Sugar specificity of human beta-cell glucokinase: correlation of molecular models with kinetic measurements. Biochemistry. PMID 7742312
- Olutobi Oyinlade et al. (2018) Targeting UDP-α-D-glucose 6-dehydrogenase inhibits glioblastoma growth and migration Oncogene. PMID NA
- J. Tarrant (2017) Emerging Translatable Safety Biomarkers Comprehensive Medicinal Chemistry III. PMID NA
- Galić S et al. (2003) The loop between helix 4 and helix 5 in the monocarboxylate transporter MCT1 is important for substrate selection and protein stability. Biochem J. PMID 12946269
- Timothy D. Hewitson et al. (2021) A Metabolic Reprogramming of Glycolysis and Glutamine Metabolism Is a Requisite for Renal Fibrogenesis—Why and How? Frontiers in Physiology. PMID NA
- Efrat Kessler (2013) Procollagen C-Endopeptidase Handbook of Proteolytic Enzymes. PMID NA
- . DOI DOI: 10.1016/B978-0-12-416687-5.00014-2
- Geraldo LHM et al. (2021) Role of lysophosphatidic acid and its receptors in health and disease: novel therapeutic strategies. Signal Transduct Target Ther. PMID 33526777
- Ishida Y et al. (2011) Hsp47 as a collagen-specific molecular chaperone. Methods Enzymol. PMID 21683254
- Sze, J.H. et al. (2016) Biotechnological production of hyaluronic acid: a mini review Biotech. PMID NA
- Thoden JB et al. (2007) The molecular architecture of glucose-1-phosphate uridylyltransferase. Protein Sci. PMID 17322528
- Oyinlade O et al. (2018) Targeting UDP-α-D-glucose 6-dehydrogenase inhibits glioblastoma growth and migration. Oncogene. PMID 29479058
- Yoo HC et al. (2020) Glutamine reliance in cell metabolism. Exp Mol Med. PMID 32943735
- Tim Cundy et al. (2018) Mutations That Alter the Carboxy-Terminal-Propeptide Cleavage Site of the Chains of Type I Procollagen Are Associated With a Unique Osteogenesis Imperfecta Phenotype Journal of Bone and Mineral Research. PMID NA
- Rabinowitz JD et al. (2019) A metabolic strategy to reverse fibrosis? Nat Metab. PMID 32694811
- Ivano Amelio et al. (2014) Serine and glycine metabolism in cancer Trends in Biochemical Sciences. PMID NA
- Para R et al. (2019) Metabolic Reprogramming as a Driver of Fibroblast Activation in Pulmonary Fibrosis. Am J Med Sci. PMID 30879738
- Hiroshi Nonaka et al. (2019) Design strategy for serine hydroxymethyltransferase probes based on retro-aldol-type reaction Nature Communications. PMID NA
- J.Chiang (2014) Liver Physiology: Metabolism and Detoxification Pathobiology of Human Disease. PMID NA
- J. Chiang (2014) Liver Physiology: Metabolism and Detoxification https://www.sciencedirect.com/science/article/pii/B9780123864567042027. PMID NA
- Karen E.Burke (2009) Prevention and Treatment of Aging Skin with Topical Antioxidants Skin Aging Handbook. PMID NA
- Mojzikova R et al. (2018) Two novel mutations (p.(Ser160Pro) and p.(Arg472Cys)) causing glucose-6-phosphate isomerase deficiency are associated with erythroid dysplasia and inappropriately suppressed hepcidin. Blood Cells Mol Dis. PMID 28803808
- Wang S et al. (2022) Metabolic Regulation of Fibroblast Activation and Proliferation during Organ Fibrosis. Kidney Dis (Basel). PMID 35527985
- Backe PH et al. (2020) Structural basis for substrate and product recognition in human phosphoglucomutase-1 (PGM1) isoform 2, a member of the α-D-phosphohexomutase superfamily. Sci Rep. PMID 32221390
- Young-Mi Kim et al. (2011) The human lysyl oxidase-like 2 protein functions as an amine oxidase toward collagen and elastin Molecular Biology Reports. PMID NA
- Andrew Beenken et al. (2009) The FGF family: biology, pathophysiology and therapy Nature Reviews Drug Discovery. PMID NA
- Read JA et al. (2001) Structural basis for altered activity of M- and H-isozyme forms of human lactate dehydrogenase. Proteins. PMID 11276087
- Cappelletti P et al. (2018) Proline oxidase controls proline, glutamate, and glutamine cellular concentrations in a U87 glioblastoma cell line. PLoS One. PMID 29694413
- Egger S et al. (2011) Structure and mechanism of human UDP-glucose 6-dehydrogenase. J Biol Chem. PMID 21502315
- Jarett Casale et al. (2022) Biochemistry, Glycosaminoglycans StatPearls [Internet]. PMID NA